# EIF2AK4
Organism: Homo sapiens

Predicted complexes listed under this subunit:
- WRNIP1, ENKD1, EIF2AK4 [hu.MAP3]